# Tp1g40390 targets

Organism: Thellungiella parvula
Source: PlantRegMap
Method: promoter scan with the factor's binding motif, no further support

Genes with the motif in their promoter (540):
Tp6g21320, Tp2g21870, Tp7g04430, Tp1g36880, Tp3g28110, Tp1g28350, Tp6g06160, Tp2g27630, Tp3g33780, Tp5g28010, Tp6g21950, Tp3g33680, Tp4g26680, Tp3g16050, Tp3g33710, Tp3g33700, Tp2g21880, Tp2g27460, Tp6g25300, Tp6g32440, Tp1g06680, Tp1g23400, Tp6g02980, Tp5g32920, Tp6g15100,
Tp5g26870, Tp5g08840, Tp2g21240, Tp6g05090, Tp2g19650, Tp4g21370, Tp3g15490, Tp7g23570, Tp7g26530, Tp6g40770, Tp4g24410, Tp1g01300, Tp7g31000, Tp7g13990, Tp1g27040, Tp5g25530, Tp5g00460, Tp1g39900, Tp5g18250, Tp2g06030, Tp4g14000, Tp4g05950, Tp1g02270, Tp5g33200, Tp4g13620,
Tp1g37060, Tp5g32660, Tp1g30670, Tp5g33010, Tp6g05700, Tp3g10900, Tp6g37230, Tp3g21740, Tp5g21560, Tp6g31350, Tp5g00650, Tp2g30670, Tp3g09510, Tp5g35330, Tp6g22870, Tp2g09980, Tp5g29450, Tp7g10880, Tp5g32640, Tp6g01500, Tp3g17100, Tp3g13310, Tp2g30650, Tp5g04830, Tp6g38810,
Tp2g24710, Tp5g31240, Tp4g27820, Tp1g02550, Tp3g04880, Tp1g05360, Tp3g04070, Tp6g36910, Tp4g05830, Tp6g00810, Tp3g27480, Tp3g00130, Tp3g09500, Tp6g03630, Tp5g01210, Tp7g15320, Tp4g22830, Tp2g21840, Tp3g28600, Tp6g40540, Tp3g20800, Tp1g15060, Tp1g14740, Tp2g20320, Tp7g18020,
Tp1g15800, Tp7g11890, Tp1g03120, Tp1g28160, Tp7g02130, Tp4g29840, Tp3g01270, Tp1g13630, Tp1g14210, Tp4g11290, Tp1g37160, Tp7g33230, Tp3g34170, Tp2g03350, Tp7g10920, Tp3g11440, Tp7g11570, Tp3g33360, Tp2g21890, Tp7g29210, Tp5g26480, Tp5g13050, Tp1g37080, Tp2g04710, Tp6g24570,
Tp1g21870, Tp4g30080, Tp4g02390, Tp4g12760, Tp4g29370, Tp4g05090, Tp1g34440, Tp1g06980, Tp6g32570, Tp4g19590, Tp1g00390, Tp6g00070, Tp1g28650, Tp6g17120, Tp2g12130, Tp5g21050, Tp2g12010, Tp5g00140, Tp4g20060, Tp1g00580, Tp1g30100, Tp2g29120, Tp6g09550, Tp1g35240, Tp1g25490,
Tp4g22030, Tp4g03060, Tp1g36520, Tp3g16150, Tp2g17410, Tp1g41830, Tp4g28360, Tp4g22070, Tp6g02850, Tp4g21200, Tp1g41160, Tp7g25060, Tp3g17670, Tp3g31350, Tp5g02720, Tp3g24610, Tp6g33680, Tp1g11430, Tp1g34710, Tp1g16060, Tp2g25390, Tp1g00860, Tp4g21580, Tp6g05410, Tp1g41610,
Tp6g20770, Tp4g23300, Tp5g28940, Tp6g21550, Tp5g00290, Tp3g03440, Tp3g12060, Tp7g19170, Tp1g18130, Tp3g18620, Tp7g25430, Tp7g27700, Tp5g32260, Tp6g34860, Tp6g22570, Tp6g19570, Tp2g18530, Tp1g28610, Tp1g05490, Tp7g15630, Tp3g16320, Tp2g30660, Tp1g14250, Tp3g31380, Tp2g28030,
Tp5g14420, Tp2g25280, Tp4g14550, Tp1g06340, Tp3g08610, Tp5g01180, Tp5g25670, Tp1g18220, Tp1g19700, Tp1g37550, Tp5g20210, Tp6g37160, Tp1g25270, Tp7g06870, Tp1g17360, Tp1g12980, Tp7g01990, Tp4g19870, Tp7g28440, Tp5g07740, Tp5g10200, Tp1g05350, Tp6g07410, Tp6g18460, Tp4g18940,
Tp2g05690, Tp1g04370, Tp1g05620, Tp6g14630, Tp4g19000, Tp7g27460, Tp5g12890, Tp7g17950, Tp2g26070, Tp5g01870, Tp4g19790, Tp2g12700, Tp2g02960, Tp1g30470, Tp7g29810, Tp3g03290, Tp1g06520, Tp4g01850, Tp4g15480, Tp3g30510, Tp2g21940, Tp6g21520, Tp7g13140, Tp1g07820, Tp7g15420,
Tp2g17050, Tp6g21120, Tp3g33200, Tp4g25790, Tp1g32720, Tp4g03100, Tp4g13690, Tp5g14040, Tp3g16390, Tp3g01140, Tp4g21240, Tp5g14500, Tp7g17740, Tp6g32590, Tp4g02830, Tp5g33180, Tp6g00150, Tp1g28820, Tp3g21530, Tp1g27440, Tp1g00360, Tp5g35090, Tp5g22470, Tp2g01310, Tp1g16870,
Tp7g01380, Tp7g03540, Tp4g02190, Tp6g19990, Tp6g28710, Tp2g11680, Tp2g16910, Tp1g28360, Tp4g26370, Tp5g25040, Tp4g30020, Tp1g18610, Tp7g14840, Tp5g33930, Tp6g18130, Tp6g03980, Tp3g03170, Tp5g29860, Tp5g26490, Tp2g24160, Tp1g01410, Tp4g22650, Tp7g19640, Tp6g29630, Tp3g02420,
Tp5g19750, Tp7g35280, Tp1g12170, Tp4g24110, Tp2g21460, Tp5g02780, Tp1g07060, Tp1g10250, Tp4g21440, Tp1g19440, Tp4g19830, Tp5g34720, Tp5g10210, Tp5g29490, Tp6g04870, Tp2g26710, Tp1g24710, Tp5g31250, Tp6g11560, Tp1g20360, Tp1g10280, Tp2g24970, Tp2g16560, Tp3g22010, Tp4g22340,
Tp2g09260, Tp1g40810, Tp7g10330, Tp5g18490, Tp7g02120, Tp5g00210, Tp1g35860, Tp1g05530, Tp3g23870, Tp6g02370, Tp6g22800, Tp7g07560, Tp2g29440, Tp1g40320, Tp3g13710, Tp3g08360, Tp6g39870, Tp6g30990, Tp5g12450, Tp3g04970, Tp1g04630, Tp1g37990, Tp4g01950, Tp5g26530, Tp6g02080,
Tp7g24030, Tp2g00330, Tp2g25220, Tp5g07760, Tp6g28850, Tp3g33690, Tp7g18270, Tp5g13170, Tp6g40190, Tp4g11280, Tp7g23640, Tp1g41820, Tp1g13810, Tp2g29950, Tp4g13680, Tp2g15870, Tp6g40310, Tp3g04790, Tp1g22950, Tp4g00790, Tp6g29470, Tp2g30590, Tp4g02790, Tp3g17680, Tp5g03190,
Tp6g29960, Tp3g24630, Tp5g02710, Tp5g25200, Tp1g05610, Tp7g25850, Tp1g29280, Tp6g03130, Tp1g29820, Tp7g05720, Tp7g05910, Tp2g10290, Tp1g38210, Tp2g23660, Tp1g35530, Tp2g27780, Tp5g29250, Tp5g04430, Tp5g25460, Tp5g34240, Tp3g33890, Tp2g02010, Tp1g39920, Tp1g04130, Tp2g03610,
Tp5g22970, Tp7g11680, Tp6g11240, Tp2g20050, Tp7g34560, Tp1g24260, Tp3g26900, Tp4g12500, Tp7g19860, Tp3g33410, Tp1g04270, Tp6g01580, Tp1g26490, Tp6g04440, Tp1g20060, Tp2g18610, Tp5g35530, Tp6g07720, Tp6g26020, Tp6g38800, Tp2g23400, Tp1g01440, Tp5g01310, Tp5g06770, Tp6g38310,
Tp6g37320, Tp1g24390, Tp2g20690, Tp6g39300, Tp3g09040, Tp3g09700, Tp1g00790, Tp6g25660, Tp2g12060, Tp6g18450, Tp3g11700, Tp1g15660, Tp7g14310, Tp7g14860, Tp6g36900, Tp7g29500, Tp4g03510, Tp6g41010, Tp6g02090, Tp6g32750, Tp7g23720, Tp6g26140, Tp4g13840, Tp1g27810, Tp4g06310,
Tp3g09540, Tp5g03730, Tp3g01660, Tp7g24270, Tp7g26420, Tp4g04970, Tp3g19990, Tp7g18010, Tp4g28940, Tp4g27200, Tp3g03490, Tp1g17350, Tp1g23690, Tp5g23020, Tp2g17910, Tp6g28120, Tp3g16210, Tp1g41170, Tp1g36840, Tp2g14920, Tp6g15530, Tp7g29390, Tp7g30000, Tp4g00600, Tp7g28210,
Tp1g13560, Tp6g38260, Tp3g08660, Tp5g02480, Tp1g07150, Tp6g14530, Tp2g16690, Tp2g09970, Tp6g13170, Tp5g21750, Tp3g17290, Tp4g03970, Tp5g19240, Tp4g21020, Tp6g36310, Tp1g39780, Tp2g28770, Tp6g17690, Tp6g19390, Tp7g13580, Tp5g35610, Tp3g01930, Tp2g21070, Tp7g04360, Tp2g04560,
Tp3g01740, Tp4g02380, Tp7g17250, Tp3g29330, Tp3g05200, Tp6g41160, Tp7g24860, Tp6g27330, Tp4g28960, Tp6g17700, Tp4g05920, Tp1g32930, Tp5g02960, Tp7g15460, Tp7g21560, Tp5g02810, Tp3g01100, Tp6g10230, Tp7g28690, Tp5g35230, Tp5g07030, Tp4g19170, Tp7g19630, Tp4g18490, Tp1g10610,
Tp3g04470, Tp3g10100, Tp6g23350, Tp7g31960, Tp1g38030, Tp5g30360, Tp1g29810, Tp5g32720, Tp3g06370, Tp4g22380, Tp1g36220, Tp5g19670, Tp1g03760, Tp7g28860, Tp1g36750
